One subsystem of AGORA2 Bacteroides salanitronis DSM 18170, a genome-scale metabolic model of Bacteroides salanitronis DSM 18170, version 2.01: 12 reactions and 12 genes.

reaction | equation | compartment | EC | gene rule | PMID
adenylsuccinate lyase | N6-(1,2-Dicarboxyethyl)-AMP ⇌ AMP + Fumarate | cytosol | 4.3.2.2 | BACSA_RS09500 | -
adenylosuccinate lyase | (S)-2-[5-Amino-1-(5-phospho-D-ribosyl)imidazole-4-carboxamido]succinate ⇌ 5-Amino-1-(5-Phospho-D-ribosyl)imidazole-4-carboxamide + Fumarate | cytosol | 4.3.2.2 | BACSA_RS09500 | -
Phosphoribosylaminoimidazolecarboxamide Formyltransferase | 10-Formyltetrahydrofolate + 5-Amino-1-(5-Phospho-D-ribosyl)imidazole-4-carboxamide ⇌ 5-Formamido-1-(5-phospho-D-ribosyl)imidazole-4-carboxamide + 5,6,7,8-Tetrahydrofolate | cytosol | 2.1.2.3 | (BACSA_RS06960 or BACSA_RS14500) and (BACSA_RS14500 or BACSA_RS06960) | -
IMP Cyclohydrolase | H2O + IMP ⇌ 5-Formamido-1-(5-phospho-D-ribosyl)imidazole-4-carboxamide | cytosol | 2.1.2.3, 3.5.4.10 | (BACSA_RS14500 or BACSA_RS06960) and (BACSA_RS14500 or BACSA_RS06960) | -
Glutamine Phosphoribosyldiphosphate Amidotransferase | L-glutamine + H2O + 5-Phospho-alpha-D-ribose 1-diphosphate → L-glutamate + Diphosphate + 5-Phospho-beta-D-ribosylamine | cytosol | 2.4.2.14 | BACSA_RS17145 or BACSA_RS17920 | -
phosphoribosylglycinamide synthetase | ATP + Glycine + 5-Phospho-beta-D-ribosylamine → ADP + N1-(5-Phospho-D-ribosyl)glycinamide + H+ + phosphate | cytosol | 6.3.4.13 | BACSA_RS11320 | -
phosphoribosylglycinamide formyltransferase, irreversible | 10-Formyltetrahydrofolate + N1-(5-Phospho-D-ribosyl)glycinamide → N2-Formyl-N1-(5-phospho-D-ribosyl)glycinamide + H+ + 5,6,7,8-Tetrahydrofolate | cytosol | 2.1.2.2 | BACSA_RS11165 | -
Phosphoribosylformylglycinamidine Synthase | ATP + N2-Formyl-N1-(5-phospho-D-ribosyl)glycinamide + L-glutamine + H2O → ADP + 2-(Formamido)-N1-(5-phospho-D-ribosyl)acetamidine + L-glutamate + H+ + phosphate | cytosol | 6.3.5.3 | BACSA_RS03910 and BACSA_RS03910 and unknown gene | -
phosphoribosylaminoimidazole synthase | ATP + 2-(Formamido)-N1-(5-phospho-D-ribosyl)acetamidine → ADP + 5-amino-1-(5-phospho-D-ribosyl)imidazole + 2 H+ + phosphate | cytosol | 6.3.3.1 | BACSA_RS17105 | -
Phosphoribosylaminoimidazole carboxylase | 5-amino-1-(5-phospho-D-ribosyl)imidazole + ATP + Bicarbonate → 5-amino-1-(5-phospho-D-ribosyl)imidazole-4-carboxylate + ADP + H+ + phosphate | cytosol | 4.1.1.21 | BACSA_RS09900 and unknown gene | -
phosphoribosylaminoimidazolesuccinocarboxamide synthase | 5-amino-1-(5-phospho-D-ribosyl)imidazole-4-carboxylate + L-aspartate + ATP → (S)-2-[5-Amino-1-(5-phospho-D-ribosyl)imidazole-4-carboxamido]succinate + ADP + H+ + phosphate | cytosol | 6.3.2.6 | BACSA_RS00745 | -
GAR transformylase-T | ATP + Formate + N1-(5-Phospho-D-ribosyl)glycinamide → ADP + N2-Formyl-N1-(5-phospho-D-ribosyl)glycinamide + H+ + phosphate | cytosol | 2.1.2.- | BACSA_RS06660 | -

Genes: BACSA_RS09500, BACSA_RS06960, BACSA_RS14500, BACSA_RS09900, BACSA_RS11165, BACSA_RS06660, BACSA_RS17145, BACSA_RS17920, BACSA_RS11320, BACSA_RS17105, BACSA_RS00745, BACSA_RS03910

Subsystem: Purine synthesis